formaldehyde assimilation II (assimilatory RuMP Cycle) in Hypericibacter adhaerens
Subsystem of Hypericibacter-adhaerens (paromita98/RECONSTRUCTION-OF-GENOME-SCALE-METABOLIC-MODEL), a genome-scale metabolic model of Hypericibacter adhaerens. It holds 34 reactions and 4 genes.

1. D-Fructose 1-phosphate D-glyceraldehyde-3-phosphate-lyase (rxn01870_c0), EC 4.1.2.13, 4.1.2.7
   D-fructose-1-phosphate <=> Glycerone-phosphate + D-Glyceraldehyde  (cytosol)
   KEGG R02568; MetaNetX MNXR99460

2. D-fructose-1,6-bisphosphate D-glyceraldehyde-3-phosphate-lyase (glycerone-phosphate-forming) (rxn00786_c0), EC 4.1.2.13, 4.1.2.7
   D-fructose-1,6-bisphosphate <=> Glycerone-phosphate + Glyceraldehyde3-phosphate  (cytosol)
   KEGG R01068; MetaNetX MNXR99459

3. Sedoheptulose 1,7-bisphosphate D-glyceraldehyde-3-phosphate-lyase (rxn01334_c0), EC 4.1.2.13, 4.1.2.7
   Sedoheptulose 1,7-bisphosphate <=> Glycerone-phosphate + D-Erythrose4-phosphate  (cytosol)
   KEGG R01829; MetaNetX MNXR99461

4. beta-D-fructose-1,6-bisphosphate D-glyceraldehyde-3-phosphate-lyase (glycerone-phosphate-forming) (rxn15116_c0), EC 4.1.2.13, 4.1.2.7
   1,6-di-O-phosphonato-beta-D-fructofuranose <=> Glycerone-phosphate + Glyceraldehyde3-phosphate  (cytosol)

5. D-Fructose 6-phosphate:D-glyceraldehyde-3-phosphate glycolaldehyde transferase (rxn00785_c0), EC 2.2.1.1
   D-fructose-6-phosphate + Glyceraldehyde3-phosphate <=> D-Xylulose5-phosphate + D-Erythrose4-phosphate  (cytosol)
   Genes: NZ_CP042582_1_4390908_4392818
   KEGG R01067; MetaNetX MNXR106812

6. D-Ribulose-5-phosphate 3-epimerase (rxn01116_c0), EC 5.1.3.1
   D-Ribulose5-phosphate <=> D-Xylulose5-phosphate  (cytosol)
   Genes: NZ_CP042582_1_5723529_5722855
   KEGG R01529; MetaNetX MNXR104083

7. Sedoheptulose-7-phosphate:D-glyceraldehyde-3-phosphate glycolaldehyde transferase (rxn01200_c0), EC 2.2.1.1
   Glyceraldehyde3-phosphate + Sedoheptulose7-phosphate <=> ribose-5-phosphate + D-Xylulose5-phosphate  (cytosol)
   Genes: NZ_CP042582_1_4390908_4392818
   MetaNetX MNXR107105

8. D-ribose-5-phosphate aldose-ketose-isomerase (rxn00777_c0), EC 5.3.1.6
   ribose-5-phosphate <=> D-Ribulose5-phosphate  (cytosol)
   MetaNetX MNXR106809

9. D-ribose-5-phosphate aldose-ketose-isomerase (rxn15114_c0), EC 5.3.1.6
   alpha-D-Ribose 5-phosphate <=> D-Ribulose5-phosphate  (cytosol)

10. sedoheptulose-7-phosphate:D-glyceraldehyde-3-phosphate glycolaldehydetransferase (rxn04443_c0), EC 2.2.1.1
   ribose-5-phosphate + Aminofructose 6-phosphate <=> Sedoheptulose7-phosphate + Iminoerythrose 4-phosphate  (cytosol)
   Genes: NZ_CP042582_1_4390908_4392818
   MetaNetX MNXR110376

11. sedoheptulose-7-phosphate:D-glyceraldehyde-3-phosphate glyceronetransferase (rxn01333_c0), EC 2.2.1.2
   Glyceraldehyde3-phosphate + Sedoheptulose7-phosphate <=> D-fructose-6-phosphate + D-Erythrose4-phosphate  (cytosol)
   Genes: NZ_CP042582_1_5221100_5221735
   KEGG R08575; MetaNetX MNXR112107

12. ATP:D-fructose-6-phosphate 1-phosphotransferase (rxn00545_c0), EC 2.7.1.11
   ATP + D-fructose-6-phosphate => H+ + ADP + D-fructose-1,6-bisphosphate  (cytosol)
   Genes: NZ_CP042582_1_4424311_4423241
   KEGG R00756; MetaNetX MNXR106666

13. CTP:D-fructose-6-phosphate 1-phosphotransferase (rxn00554_c0), EC 2.7.1.11
   CTP + D-fructose-6-phosphate => H+ + CDP + D-fructose-1,6-bisphosphate  (cytosol)
   Genes: NZ_CP042582_1_4424311_4423241
   KEGG R00767; MetaNetX MNXR106674

14. UTP:D-fructose-6-phosphate 1-phosphotransferase (rxn00556_c0), EC 2.7.1.11
   UTP + D-fructose-6-phosphate => H+ + UDP + D-fructose-1,6-bisphosphate  (cytosol)
   Genes: NZ_CP042582_1_4424311_4423241
   KEGG R00769; MetaNetX MNXR106676

15. ITP:D-fructose-6-phosphate 1-phosphotransferase (rxn00557_c0), EC 2.7.1.11
   ITP + D-fructose-6-phosphate => H+ + IDP + D-fructose-1,6-bisphosphate  (cytosol)
   Genes: NZ_CP042582_1_4424311_4423241
   KEGG R00770; MetaNetX MNXR106677

16. beta-D-Fructose 6-phosphate:D-glyceraldehyde-3-phosphate glycolaldehyde transferase (rxn15271_c0), EC 2.2.1.1
   Glyceraldehyde3-phosphate + 6-O-phosphonato-beta-D-fructofuranose <=> D-Xylulose5-phosphate + D-Erythrose4-phosphate  (cytosol)
   Genes: NZ_CP042582_1_4390908_4392818

17. D-xylulose-5-phosphate:thiamin diphosphate glycolaldehydetransferase (rxn04676_c0), EC 2.2.1.1
   TPP + D-Xylulose5-phosphate <=> Glyceraldehyde3-phosphate + 2-(1,2-Dihydroxyethyl)-TPP  (cytosol)
   Genes: NZ_CP042582_1_4390908_4392818
   KEGG R06861; MetaNetX MNXR110598

18. Sedoheptulose-7-phosphate:D-glyceraldehyde-3-phosphate glycolaldehyde transferase (rxn15228_c0), EC 2.2.1.1
   Glyceraldehyde3-phosphate + Sedoheptulose7-phosphate <=> D-Xylulose5-phosphate + alpha-D-Ribose 5-phosphate  (cytosol)
   Genes: NZ_CP042582_1_4390908_4392818

19. sedoheptulose-7-phosphate:D-glyceraldehyde-3-phosphate glycolaldehydetransferase (rxn15630_c0), EC 2.2.1.1
   Aminofructose 6-phosphate + alpha-D-Ribose 5-phosphate <=> Sedoheptulose7-phosphate + Iminoerythrose 4-phosphate  (cytosol)
   Genes: NZ_CP042582_1_4390908_4392818

20. ATP:Sedoheptulose 7-phosphate 1-phosphotransferase (rxn01343_c0), EC 2.7.1.11
   ATP + Sedoheptulose7-phosphate => H+ + ADP + Sedoheptulose 1,7-bisphosphate  (cytosol)
   Genes: NZ_CP042582_1_4424311_4423241
   KEGG R01843; MetaNetX MNXR102510

21. CTP:Sedoheptulose 7-phosphate 1-phosphotransferase (rxn01346_c0), EC 2.7.1.11
   CTP + Sedoheptulose7-phosphate => H+ + CDP + Sedoheptulose 1,7-bisphosphate  (cytosol)
   Genes: NZ_CP042582_1_4424311_4423241

22. UTP:Sedoheptulose 7-phosphate 1-phosphotransferase (rxn01347_c0), EC 2.7.1.11
   UTP + Sedoheptulose7-phosphate => H+ + UDP + Sedoheptulose 1,7-bisphosphate  (cytosol)
   Genes: NZ_CP042582_1_4424311_4423241

23. ITP:Sedoheptulose 7-phosphate 1-phosphotransferase (rxn01348_c0), EC 2.7.1.11
   ITP + Sedoheptulose7-phosphate => H+ + IDP + Sedoheptulose 1,7-bisphosphate  (cytosol)
   Genes: NZ_CP042582_1_4424311_4423241

24. D-Sedoheptulose-7-phosphate:thiamin diphosphate glycolaldehydetransferase (rxn04678_c0), EC 2.2.1.1
   TPP + Sedoheptulose7-phosphate <=> ribose-5-phosphate + 2-(1,2-Dihydroxyethyl)-TPP  (cytosol)
   Genes: NZ_CP042582_1_4390908_4392818
   MetaNetX MNXR110600

25. D-Sedoheptulose-7-phosphate:thiamin diphosphate glycolaldehydetransferase (rxn15640_c0), EC 2.2.1.1
   TPP + Sedoheptulose7-phosphate <=> 2-(1,2-Dihydroxyethyl)-TPP + alpha-D-Ribose 5-phosphate  (cytosol)
   Genes: NZ_CP042582_1_4390908_4392818

26. ATP:D-tagatose-6-phosphate 1-phosphotransferase (rxn02314_c0), EC 2.7.1.11
   ATP + D-Tagatose 6-phosphate => H+ + ADP + D-Tagatose 1,6-biphosphate  (cytosol)
   Genes: NZ_CP042582_1_4424311_4423241
   KEGG R03236; MetaNetX MNXR102509

27. CTP:D-Tagatose 6-phosphate 1-phosphotransferase (rxn02315_c0), EC 2.7.1.11
   CTP + D-Tagatose 6-phosphate => H+ + CDP + D-Tagatose 1,6-biphosphate  (cytosol)
   Genes: NZ_CP042582_1_4424311_4423241
   KEGG R03237; MetaNetX MNXR108039

28. UTP:D-Tagatose 6-phosphate 1-phosphotransferase (rxn02316_c0), EC 2.7.1.11
   UTP + D-Tagatose 6-phosphate => H+ + UDP + D-Tagatose 1,6-biphosphate  (cytosol)
   Genes: NZ_CP042582_1_4424311_4423241
   KEGG R03238; MetaNetX MNXR108040

29. ITP:D-Tagatose 6-phosphate 1-phosphotransferase (rxn02317_c0), EC 2.7.1.11
   ITP + D-Tagatose 6-phosphate => H+ + IDP + D-Tagatose 1,6-biphosphate  (cytosol)
   Genes: NZ_CP042582_1_4424311_4423241
   KEGG R03239; MetaNetX MNXR108041

30. CTP:D-fructose-6-phosphate 1-phosphotransferase (rxn15063_c0), EC 2.7.1.11
   CTP + 6-O-phosphonato-beta-D-fructofuranose => H+ + CDP + 1,6-di-O-phosphonato-beta-D-fructofuranose  (cytosol)
   Genes: NZ_CP042582_1_4424311_4423241

31. UTP:D-fructose-6-phosphate 1-phosphotransferase (rxn15065_c0), EC 2.7.1.11
   UTP + 6-O-phosphonato-beta-D-fructofuranose => H+ + UDP + 1,6-di-O-phosphonato-beta-D-fructofuranose  (cytosol)
   Genes: NZ_CP042582_1_4424311_4423241

32. ITP:D-fructose-6-phosphate 1-phosphotransferase (rxn15066_c0), EC 2.7.1.11
   ITP + 6-O-phosphonato-beta-D-fructofuranose => H+ + IDP + 1,6-di-O-phosphonato-beta-D-fructofuranose  (cytosol)
   Genes: NZ_CP042582_1_4424311_4423241

33. ATP:D-fructose-6-phosphate 1-phosphotransferase (rxn15493_c0), EC 2.7.1.11
   ATP + 6-O-phosphonato-beta-D-fructofuranose => H+ + ADP + 1,6-di-O-phosphonato-beta-D-fructofuranose  (cytosol)
   Genes: NZ_CP042582_1_4424311_4423241

34. Ribulose Phosphate 3 Epimerase (rxn33862_c0), EC 5.1.3.1
   L-ribulose-5-phosphate <=> L-Xylulose 5-phosphate  (cytosol)
   Genes: NZ_CP042582_1_5723529_5722855

Genes: NZ_CP042582_1_4424311_4423241, NZ_CP042582_1_4390908_4392818, NZ_CP042582_1_5723529_5722855, NZ_CP042582_1_5221100_5221735